# Aqcoe3G343200 targets

Organism: Aquilegia coerulea
Source: PlantRegMap
Method: promoter scan with the factor's binding motif, no further support

Genes with the motif in their promoter (157):
Aqcoe1G041000, Aqcoe1G233400, Aqcoe5G425900, Aqcoe6G009100, Aqcoe7G360000, Aqcoe2G304000, Aqcoe4G036600, Aqcoe6G138200, Aqcoe4G028800, Aqcoe5G232900, Aqcoe7G037100, Aqcoe5G460200, Aqcoe1G429900, Aqcoe5G056400, Aqcoe7G072600, Aqcoe1G438100, Aqcoe7G370500, Aqcoe7G204000, Aqcoe1G172700, Aqcoe3G052100, Aqcoe7G299400, Aqcoe5G190500, Aqcoe2G309700, Aqcoe2G234400, Aqcoe5G267600,
Aqcoe7G329500, Aqcoe2G086900, Aqcoe5G113100, Aqcoe3G425200, Aqcoe2G030700, Aqcoe2G206900, Aqcoe4G105600, Aqcoe7G374100, Aqcoe2G209500, Aqcoe7G122100, Aqcoe6G288700, Aqcoe2G274900, Aqcoe6G111100, Aqcoe7G417600, Aqcoe1G140100, Aqcoe5G429000, Aqcoe7G409600, Aqcoe2G290900, Aqcoe6G083300, Aqcoe2G256700, Aqcoe2G224000, Aqcoe6G092500, Aqcoe1G465100, Aqcoe6G326400, Aqcoe4G310800,
Aqcoe4G134200, Aqcoe2G184200, Aqcoe3G145000, Aqcoe7G230000, Aqcoe2G276500, Aqcoe1G120300, Aqcoe2G140700, Aqcoe1G104900, Aqcoe7G061100, Aqcoe3G322100, Aqcoe5G400100, Aqcoe7G303900, Aqcoe5G372100, Aqcoe7G061200, Aqcoe4G013000, Aqcoe7G338400, Aqcoe7G086200, Aqcoe2G217800, Aqcoe3G275300, Aqcoe7G435200, Aqcoe1G336500, Aqcoe6G092600, Aqcoe3G432000, Aqcoe2G408300, Aqcoe1G468100,
Aqcoe3G102300, Aqcoe3G369100, Aqcoe1G183600, Aqcoe5G209000, Aqcoe7G053700, Aqcoe4G137000, Aqcoe4G083400, Aqcoe2G306800, Aqcoe2G223200, Aqcoe1G197200, Aqcoe1G329000, Aqcoe3G078600, Aqcoe1G384400, Aqcoe4G032200, Aqcoe7G070500, Aqcoe1G071600, Aqcoe5G431800, Aqcoe7G271800, Aqcoe3G431200, Aqcoe4G286400, Aqcoe5G439000, Aqcoe1G247000, Aqcoe3G267000, Aqcoe7G104900, Aqcoe6G292400,
Aqcoe5G429100, Aqcoe3G294200, Aqcoe6G305900, Aqcoe3G354700, Aqcoe2G375300, Aqcoe6G089600, Aqcoe2G249600, Aqcoe4G171200, Aqcoe2G355800, Aqcoe3G140300, Aqcoe1G262700, Aqcoe5G472600, Aqcoe2G223100, Aqcoe2G031200, Aqcoe5G088200, Aqcoe6G316100, Aqcoe5G426000, Aqcoe5G388900, Aqcoe2G372400, Aqcoe1G380600, Aqcoe2G318800, Aqcoe4G171100, Aqcoe3G206900, Aqcoe7G428100, Aqcoe4G095100,
Aqcoe3G006000, Aqcoe2G226100, Aqcoe7G396900, Aqcoe3G322000, Aqcoe7G316000, Aqcoe3G418400, Aqcoe7G093200, Aqcoe5G088100, Aqcoe6G260500, Aqcoe3G340100, Aqcoe1G041300, Aqcoe2G257100, Aqcoe1G052200, Aqcoe6G055000, Aqcoe1G265600, Aqcoe7G012800, Aqcoe3G091500, Aqcoe1G071500, Aqcoe7G142100, Aqcoe3G416200, Aqcoe2G028200, Aqcoe1G133100, Aqcoe5G244500, Aqcoe6G018600, Aqcoe3G340500,
Aqcoe1G421300, Aqcoe6G126000, Aqcoe1G021800, Aqcoe7G402300, Aqcoe1G233500, Aqcoe7G425400, Aqcoe5G137800
